Organism: Micromonas commoda
Source: MapMan bin assignment (PLAZA 5.0)

Main pathway (5):
MCO04G012 MCO05G631 MCO10G085 MCO12G375 MCO15G296

Alternative pathway (1):
MCO10G161

MapMan bin: Amino acid metabolism > biosynthesis > glutamate family > glutamate-derived amino acids > proline
Identifier: 4.1.1.1.4
Parent bin: Amino acid metabolism > biosynthesis > glutamate family > glutamate-derived amino acids
Child terms with annotated genes: Amino acid metabolism > biosynthesis > glutamate family > glutamate-derived amino acids > proline > main pathway (5); Amino acid metabolism > biosynthesis > glutamate family > glutamate-derived amino acids > proline > alternative pathway (1)
